MapMan bin: Protein biosynthesis > ribosome biogenesis > rRNA biosynthesis
Species: Coffea canephora
Database: MapMan bin assignment (PLAZA 5.0)
Identifier: 17.1.1
Parent bin: Protein biosynthesis > ribosome biogenesis
Child terms with annotated genes: Protein biosynthesis > ribosome biogenesis > rRNA biosynthesis > rRNA transcription (7); Protein biosynthesis > ribosome biogenesis > rRNA biosynthesis > post-transcriptional rRNA modification (15); Protein biosynthesis > ribosome biogenesis > rRNA biosynthesis > rRNA processing factor (APUM23) (1); Protein biosynthesis > ribosome biogenesis > rRNA biosynthesis > rRNA processing factor (IRP1) (3); Protein biosynthesis > ribosome biogenesis > rRNA biosynthesis > rRNA processing factor (RRP1) (2); Protein biosynthesis > ribosome biogenesis > rRNA biosynthesis > RNA helicase (ROK1) (1); Protein biosynthesis > ribosome biogenesis > rRNA biosynthesis > RNA endonuclease (FCF1) (2); Protein biosynthesis > ribosome biogenesis > rRNA biosynthesis > ITS1 rRNA removal (3); Protein biosynthesis > ribosome biogenesis > rRNA biosynthesis > ITS2 rRNA removal (3)

Protein biosynthesis > ribosome biogenesis > rRNA biosynthesis > rRNA transcription (7):
Cc00_g04130, Cc01_g10690, Cc06_g21120, Cc06_g21130, Cc06_g22130, Cc10_g11360, Cc11_g00150

Protein biosynthesis > ribosome biogenesis > rRNA biosynthesis > post-transcriptional rRNA modification (15):
Cc00_g21120, Cc08_g00200, Cc02_g10940, Cc04_g10000, Cc02_g34970, Cc07_g10190, Cc06_g22960, Cc07_g18220, Cc06_g08600, Cc02_g37650, Cc05_g03890, Cc02_g02560, Cc02_g37220, Cc09_g07700, Cc02_g32070

Protein biosynthesis > ribosome biogenesis > rRNA biosynthesis > rRNA processing factor (APUM23) (1):
Cc04_g00670

Protein biosynthesis > ribosome biogenesis > rRNA biosynthesis > rRNA processing factor (IRP1) (3):
Cc07_g02620, Cc11_g14150, Cc01_g16830

Protein biosynthesis > ribosome biogenesis > rRNA biosynthesis > rRNA processing factor (RRP1) (2):
Cc00_g32040, Cc06_g13120

Protein biosynthesis > ribosome biogenesis > rRNA biosynthesis > RNA helicase (ROK1) (1):
Cc06_g03630

Protein biosynthesis > ribosome biogenesis > rRNA biosynthesis > RNA endonuclease (FCF1) (2):
- Cc00_g30190
- Cc02_g38790

Protein biosynthesis > ribosome biogenesis > rRNA biosynthesis > ITS1 rRNA removal (3):
- Cc08_g14490
- Cc05_g12350
- Cc02_g19170

Protein biosynthesis > ribosome biogenesis > rRNA biosynthesis > ITS2 rRNA removal (3):
- Cc02_g30140
- Cc03_g01340
- Cc04_g16070
